A KEGG organism pathway
Organism: Pseudorhodoplanes sinuspersici (Prokaryotes > Bacteria > Alphaproteobacteria > Pseudorhodoplanes)
Genes are placed on KEGG's reference pathway by orthology. The organism may not use every step.

[Reactions]
  2-Chloromaleylacetate => 2-Maleylacetate. 2-Chloromaleylacetate + NADH <=> 2-Maleylacetate + NAD+ + Cl- (R05355, EC 1.3.1.32). Catalysed by maleylacetate reductase: CAK95_04580.
  Benzene-1,2,4-triol => 2-Maleylacetate. Benzene-1,2,4-triol + Oxygen <=> 2-Maleylacetate (R03891, EC 1.13.11.37). Catalysed by hydroxyquinol 1,2-dioxygenase: CAK95_04575, CAK95_16035, CAK95_21865.
  2,5-Dichloro-4-oxohex-2-enedioate => 2-Chloro-3-oxoadipate. 2,5-Dichloro-4-oxohex-2-enedioate + 2 NADH + 2 H+ <=> 2-Chloro-3-oxoadipate + Hydrochloric acid + 2 NAD+ (R06848, EC 1.3.1.32). Catalysed by maleylacetate reductase: CAK95_04580.
  Chloroacetic acid => Glycolate. Chloroacetic acid + H2O <=> Glycolate + Hydrochloric acid (R05287, EC 3.8.1.2, 3.8.1.3). Catalysed by 2-haloacid dehalogenase: CAK95_21045, CAK95_23795; haloacetate dehalogenase: CAK95_01725, CAK95_13355.
  3-Chloro-cis,cis-muconate => Protoanemonin. 3-Chloro-cis,cis-muconate <=> Protoanemonin + Hydrochloric acid + CO2 (R05390, EC 5.5.1.1). Catalysed by muconate cycloisomerase: CAK95_05785.
  4-Chlorocatechol => 5-Chloro-2-hydroxymuconic semialdehyde. 4-Chlorocatechol + Oxygen <=> 5-Chloro-2-hydroxymuconic semialdehyde (R05406, EC 1.13.11.2). Catalysed by catechol 2,3-dioxygenase: CAK95_20365.
  2,3,5-Trichloromaleylacetate => 2,4-Dichloro-3-oxoadipate. 2,3,5-Trichloromaleylacetate + 2 NADH + 2 H+ <=> 2,4-Dichloro-3-oxoadipate + 2 NAD+ + Hydrochloric acid (R09137, EC 1.3.1.32). Catalysed by maleylacetate reductase: CAK95_04580.
  2,3,5-Trichloromaleylacetate => 2,4-Dichloro-3-oxoadipate. 2,3,5-Trichloromaleylacetate + 2 NADPH + 2 H+ <=> 2,4-Dichloro-3-oxoadipate + 2 NADP+ + Hydrochloric acid (R09138, EC 1.3.1.32). Catalysed by maleylacetate reductase: CAK95_04580.

The pathway described above: Chlorocyclohexane and chlorobenzene degradation - Pseudorhodoplanes sinuspersici
KEGG pathway psin00361
Class: Metabolism > Xenobiotics biodegradation and metabolism
